Organism: Deinococcus puniceus. Proteins placed by automatic annotation (unreviewed entries).

Member: UDP-N-acetylglucosamine diphosphorylase (EC 2.7.7.23); glucosamine-1-phosphate N-acetyltransferase (EC 2.3.1.157). Genes: glmU (SU48_12735, A0A172TCF0)
  N-acetyl-alpha-D-glucosamine 1-phosphate + UTP + H(+) = UDP-N-acetyl-alpha-D-glucosamine + diphosphate [RHEA:13509]
  alpha-D-glucosamine 1-phosphate + acetyl-CoA = N-acetyl-alpha-D-glucosamine 1-phosphate + CoA + H(+) [RHEA:13725]

Pathway: LPS lipid A biosynthesis (bacterial outer membrane biogenesis) in Deinococcus puniceus.
